Organism: Cupriavidus plantarum. Proteins placed by automatic annotation (unreviewed entries).

Sub-pathway: protoheme from protoporphyrin-IX
Step 1 of 1: protoporphyrin ferrochelatase (EC 4.98.1.1); coproporphyrin ferrochelatase (EC 4.99.1.9). Genes: hemH (C7419_1011837, A0A316FK11)
  heme b + 2 H(+) = protoporphyrin IX + Fe(2+) [RHEA:22584]
  Fe-coproporphyrin III + 2 H(+) = coproporphyrin III + Fe(2+) [RHEA:49572]

Not placed at a step:
Other members. Genes: C7419_1012223 (A0A316F3D7)

Pathway: protoheme biosynthesis (porphyrin-containing compound metabolism) in Cupriavidus plantarum.
